Organism: Digitaria exilis
Source: MapMan bin assignment (PLAZA 5.0)

Genes assigned to this bin (20):
Dexi8A01G0002010, Dexi5B01G0012520, Dexi3B01G0006380, Dexi2B01G0013180, Dexi3A01G0006430, Dexi5A01G0013140, Dexi3A01G0001960, Dexi5B01G0013400, Dexi8A01G0008470, Dexi5A01G0012210, Dexi3A01G0001940, Dexi5B01G0013480, Dexi5B01G0013390, Dexi3B01G0001980, Dexi8B01G0001840, Dexi5A01G0013210, Dexi6B01G0001870, Dexi6A01G0002040, Dexi5A01G0013130, Dexi3B01G0001950

MapMan bin: Solute transport > carrier-mediated transport > MFS superfamily > DHA-1 family > metal chelator transporter (ZIF/TOM)
Identifier: 24.2.2.2.1
Parent bin: Solute transport > carrier-mediated transport > MFS superfamily > DHA-1 family
